A KEGG organism pathway
Organism: Microcystis panniformis (Prokaryotes > Bacteria > Cyanobacteriota > Microcystis)
Projected from a reference pathway through KEGG orthologs, so not all of it need apply to this organism.

[Reactions]
* L-Tyrosine <=> 3-(4-Hydroxyphenyl)pyruvate. L-Tyrosine + 2-Oxoglutarate <=> 3-(4-Hydroxyphenyl)pyruvate + L-Glutamate (R00734, EC 2.6.1.1, 2.6.1.9). Catalysed by aspartate aminotransferase: VL20_3135; histidinol-phosphate aminotransferase: VL20_5198.

This pathway is Novobiocin biosynthesis - Microcystis panniformis.
KEGG pathway mpk00401
Class: Metabolism > Biosynthesis of other secondary metabolites
